Pentose phosphate pathway - Bacillus licheniformis ATCC 14580
KEGG pathway bli00030
Organism: Bacillus licheniformis ATCC 14580 (Prokaryotes > Bacteria > Bacilli > Bacillus)
Projected from a reference pathway through KEGG orthologs, so not all of it need apply to this organism.
Class: Metabolism > Carbohydrate metabolism

The pentose phosphate pathway is a process of glucose turnover that produces NADPH as reducing equivalents and pentoses as essential parts of nucleotides. There are two different phases in the pathway. One is irreversible oxidative phase in which glucose-6P is converted to ribulose-5P by oxidative decarboxylation, and NADPH is generated. The other is reversible non-oxidative phase in which phosphorylated sugars are interconverted to generate xylulose-5P, ribulose-5P, and ribose-5P. Phosphoribosyl pyrophosphate (PRPP) formed from ribose-5P is an activated compound used in the biosynthesis of histidine and purine/pyrimidine nucleotides. This pathway map also shows the Entner-Doudoroff pathway where 6-P-gluconate is dehydrated and then cleaved into pyruvate and glyceraldehyde-3P.

Pentose phosphate pathway (Pentose phosphate cycle) (module M00004, complete in this genome)
(1) beta-D-Glucose 6-phosphate => D-Glucono-1,5-lactone 6-phosphate. beta-D-Glucose 6-phosphate + NADP+ <=> D-Glucono-1,5-lactone 6-phosphate + NADPH + H+ (R02736, EC 1.1.1.363, 1.1.1.49). Catalysed by glucose-6-phosphate 1-dehydrogenase: zwf (BL01964). Alternatively: beta-D-Glucose 6-phosphate + NAD+ <=> D-Glucono-1,5-lactone 6-phosphate + NADH + H+ (R10907, EC 1.1.1.363, 1.1.1.388). Catalysed by glucose-6-phosphate 1-dehydrogenase: zwf; NAD+ dependent glucose-6-phosphate dehydrogenase: ytbQ (BL00020).
(2) D-Glucono-1,5-lactone 6-phosphate => 6-Phospho-D-gluconate. D-Glucono-1,5-lactone 6-phosphate + H2O <=> 6-Phospho-D-gluconate (R02035, EC 3.1.1.31). Catalysed by 6-phosphogluconolactonase: ykgB (BL02413).
(3) 6-Phospho-D-gluconate => D-Ribulose 5-phosphate. 6-Phospho-D-gluconate + NADP+ <=> D-Ribulose 5-phosphate + CO2 + NADPH + H+ (R01528, EC 1.1.1.44). Catalysed by 6-phosphogluconate dehydrogenase: gntZ (BL00198), yqjI (BL01383). Alternatively: 6-Phospho-D-gluconate + NAD+ <=> D-Ribulose 5-phosphate + CO2 + NADH + H+ (R10221, EC 1.1.1.343). Catalysed by 6-phosphogluconate dehydrogenase: gntZ, yqjI.
(4) D-Ribulose 5-phosphate <=> D-Xylulose 5-phosphate (R01529, EC 5.1.3.1). Catalysed by ribulose-phosphate 3-epimerase: rpe (BL02305).
(5) From the product of step 3: D-Ribulose 5-phosphate <=> D-Ribose 5-phosphate. D-Ribose 5-phosphate <=> D-Ribulose 5-phosphate (R01056, EC 5.3.1.6). Catalysed by ribose 5-phosphate isomerase B: ywlF (BL03989).
(6) D-Ribose 5-phosphate + D-Xylulose 5-phosphate <=> Sedoheptulose 7-phosphate + D-Glyceraldehyde 3-phosphate. Sedoheptulose 7-phosphate + D-Glyceraldehyde 3-phosphate <=> D-Ribose 5-phosphate + D-Xylulose 5-phosphate (R01641, EC 2.2.1.1). Catalysed by transketolase: BL01777, tkt (BL02934), BL05028.
(7) Sedoheptulose 7-phosphate + D-Glyceraldehyde 3-phosphate <=> D-Erythrose 4-phosphate + D-Fructose 6-phosphate (R08575, EC 2.2.1.2). Catalysed by transaldolase: tal (BL03970).
(8) D-Erythrose 4-phosphate + D-Xylulose 5-phosphate <=> D-Fructose 6-phosphate + D-Glyceraldehyde 3-phosphate. D-Fructose 6-phosphate + D-Glyceraldehyde 3-phosphate <=> D-Erythrose 4-phosphate + D-Xylulose 5-phosphate (R01067, EC 2.2.1.1). Catalysed by transketolase: BL01777, tkt, BL05028.
(9) D-Fructose 6-phosphate <=> alpha-D-Glucose 6-phosphate. alpha-D-Glucose 6-phosphate <=> D-Fructose 6-phosphate (R13199, EC 5.3.1.9). Catalysed by glucose-6-phosphate isomerase: pgi (BL02591).
(10) alpha-D-Glucose 6-phosphate <=> beta-D-Glucose 6-phosphate (R02739, EC 5.3.1.9). Catalysed by glucose-6-phosphate isomerase: pgi.

Formaldehyde assimilation, ribulose monophosphate pathway (module M00345, complete in this genome)
(1) D-Ribulose 5-phosphate + Formaldehyde <=> D-arabino-Hex-3-ulose 6-phosphate (R05338, EC 4.1.2.43). Catalysed by 3-hexulose-6-phosphate synthase: hxlA (BL02045).
(2) D-arabino-Hex-3-ulose 6-phosphate <=> D-Fructose 6-phosphate (R05339, EC 5.3.1.27). Catalysed by 6-phospho-3-hexuloisomerase: hxlB (BL02046).
(3) D-Fructose 6-phosphate => D-Fructose 1,6-bisphosphate. ATP + D-Fructose 6-phosphate <=> ADP + D-Fructose 1,6-bisphosphate (R00756, EC 2.7.1.11). Catalysed by 6-phosphofructokinase 1: pfkA (BL00403).
(4) D-Fructose 1,6-bisphosphate <=> D-Glyceraldehyde 3-phosphate. D-Fructose 1,6-bisphosphate <=> Glycerone phosphate + D-Glyceraldehyde 3-phosphate (R01068, EC 4.1.2.13). Catalysed by fructose-bisphosphate aldolase, class II: fbaA (BL03969).

Further reactions
  2-Dehydro-3-deoxy-6-phospho-D-gluconate <=> D-Glyceraldehyde 3-phosphate + Pyruvate (R05605, EC 4.1.2.14). Catalysed by 2-dehydro-3-deoxyphosphogluconate aldolase / (4S)-4-hydroxy-2-oxoglutarate aldolase: kdgA (BL02470), BL03850.
  D-Ribose 5-phosphate <=> 5-Phospho-alpha-D-ribose 1-diphosphate. ATP + D-Ribose 5-phosphate <=> AMP + 5-Phospho-alpha-D-ribose 1-diphosphate (R01049, EC 2.7.6.1). Catalysed by ribose-phosphate pyrophosphokinase: prs (BL00519).
  2-Dehydro-3-deoxy-D-gluconate => 2-Dehydro-3-deoxy-6-phospho-D-gluconate. ATP + 2-Dehydro-3-deoxy-D-gluconate <=> ADP + 2-Dehydro-3-deoxy-6-phospho-D-gluconate (R01541, EC 2.7.1.45). Catalysed by 2-dehydro-3-deoxygluconokinase: kdgK (BL02471), BL03849.
  D-Fructose 1,6-bisphosphate => D-Fructose 6-phosphate. D-Fructose 1,6-bisphosphate + H2O <=> D-Fructose 6-phosphate + Orthophosphate (R00762, EC 3.1.3.11). Catalysed by fructose-1,6-bisphosphatase II: ywjI (BL03972).
  alpha-D-Glucose 6-phosphate <=> beta-D-Fructose 6-phosphate (R02740, EC 5.3.1.9). Catalysed by glucose-6-phosphate isomerase: pgi.
  D-Gluconic acid => 6-Phospho-D-gluconate. ATP + D-Gluconic acid <=> ADP + 6-Phospho-D-gluconate (R01737, EC 2.7.1.12). Catalysed by gluconokinase: gntK (BL00195).
  D-Gluconic acid <=> 2-Keto-D-gluconic acid. D-Gluconic acid + NADP+ <=> 2-Keto-D-gluconic acid + NADPH + H+ (R01739, EC 1.1.1.215). Catalysed by glyoxylate/hydroxypyruvate/2-ketogluconate reductase: yvcT (BL03603).
  D-Ribose <=> D-Ribose 5-phosphate. ATP + D-Ribose <=> ADP + D-Ribose 5-phosphate (R01051, EC 2.7.1.15). Catalysed by ribokinase: rbsK (BL02439).
  alpha-D-Ribose 1-phosphate <=> D-Ribose 5-phosphate (R01057, EC 5.4.2.2, 5.4.2.7). Catalysed by phosphoglucomutase: pgcA (BL02901); phosphopentomutase: BL00597, drm (BL00772).
  beta-D-Glucose <=> D-Glucono-1,5-lactone. beta-D-Glucose + NAD+ <=> D-Glucono-1,5-lactone + NADH + H+ (R01520, EC 1.1.1.47). Catalysed by glucose 1-dehydrogenase: gdh (BL01382), ycdF (BL01687).
  beta-D-Glucose <=> D-Glucono-1,5-lactone. beta-D-Glucose + NADP+ <=> D-Glucono-1,5-lactone + NADPH + H+ (R01521, EC 1.1.1.47). Catalysed by glucose 1-dehydrogenase: gdh, ycdF.
  2-Deoxy-D-ribose 1-phosphate <=> 2-Deoxy-D-ribose 5-phosphate (R02749, EC 5.4.2.7). Catalysed by phosphopentomutase: BL00597, drm.
  2-Deoxy-D-ribose 5-phosphate <=> D-Glyceraldehyde 3-phosphate. 2-Deoxy-D-ribose 5-phosphate <=> D-Glyceraldehyde 3-phosphate + Acetaldehyde (R01066, EC 4.1.2.4). Catalysed by deoxyribose-phosphate aldolase: deoC (BL00229), BL02102.
  Deoxyribose <=> 2-Deoxy-D-ribose 5-phosphate. 2-Deoxy-D-ribose 5-phosphate + ADP <=> Deoxyribose + ATP (R02750, EC 2.7.1.15). Catalysed by ribokinase: rbsK.

Compounds on the reference map, across all species
Pyruvate; D-Glucose; D-Fructose 6-phosphate; D-Ribose 5-phosphate; D-Glyceraldehyde 3-phosphate; 5-Phospho-alpha-D-ribose 1-diphosphate; D-Ribose; 3-Phospho-D-glycerate; D-Glucono-1,5-lactone; D-Ribulose 5-phosphate; 2-Dehydro-3-deoxy-D-gluconate; beta-D-Glucose; D-Xylulose 5-phosphate; D-Gluconic acid; D-Glycerate; D-Erythrose 4-phosphate; 6-Phospho-D-gluconate; D-Fructose 1,6-bisphosphate; D-Glyceraldehyde; alpha-D-Ribose 1-phosphate; 2-Phospho-D-glycerate; alpha-D-Glucose 6-phosphate; 2-Deoxy-D-ribose 1-phosphate; 2-Deoxy-D-ribose 5-phosphate; D-Ribose 1,5-bisphosphate; beta-D-Glucose 6-phosphate; D-Ribulose 1,5-bisphosphate; 6-Phospho-2-dehydro-D-gluconate; D-Glucono-1,5-lactone 6-phosphate; Deoxyribose; Sedoheptulose; 2-Amino-2-deoxy-D-gluconate; 2-Dehydro-3-deoxy-6-phospho-D-gluconate; Sedoheptulose 7-phosphate; D-arabino-Hex-3-ulose 6-phosphate; 2-Keto-D-gluconic acid; D-Glucosaminate-6-phosphate

Modules complete in this genome
  Formaldehyde assimilation, ribulose monophosphate pathway (M00345)
  Pentose phosphate pathway (Pentose phosphate cycle) (M00004)
  PRPP biosynthesis, ribose-5P => PRPP (M00005)
  Pentose phosphate pathway, oxidative phase, glucose-6P => ribulose-5P (M00006)
  Pentose phosphate pathway, non-oxidative phase, fructose-6P => ribose-5P (M00007)
  Galacturonate degradation, bacteria, galacturonate => pyruvate + glyceraldehyde-3P (M00631)

Related pathways
  Glycolysis / Gluconeogenesis; Pentose and glucuronate interconversions; Galactose metabolism; Purine metabolism; Pyrimidine metabolism; Histidine metabolism; Glyoxylate and dicarboxylate metabolism; Vitamin B6 metabolism
